Organism: Brassica rapa
Source: MapMan bin assignment (PLAZA 5.0)

Genes assigned to this bin (1):
- BraA06t23935Z

MapMan bin: RNA biosynthesis > organelle machinery > RNA polymerase activities > plastid-encoded RNA polymerase (PEP) complex > regulatory co-factor components > component PRIN2
Identifier: 15.6.1.2.3.9
Parent bin: RNA biosynthesis > organelle machinery > RNA polymerase activities > plastid-encoded RNA polymerase (PEP) complex > regulatory co-factor components
